Protein homeostasis > ubiquitin-proteasome system > membrane-associated protein degradation > ER-associated protein degradation (ERAD) > delivery to proteasome > ubiquitin shuttling factor (DSK2)
Cardamine hirsuta, MapMan bin assignment (PLAZA 5.0)

Identifier: 19.2.4.2.4.3
Parent bin: Protein homeostasis > ubiquitin-proteasome system > membrane-associated protein degradation > ER-associated protein degradation (ERAD) > delivery to proteasome

Genes assigned to this bin (1):
- CARHR293500
